Taurine and hypotaurine metabolism - Thermochaetoides thermophila
KEGG pathway cthr00430
Organism: Thermochaetoides thermophila (Eukaryotes > Fungi > Ascomycetes > Sordariomycetes)
Derived from the reference map by orthology, which does not show that the pathway is active here.
Class: Metabolism > Metabolism of other amino acids

## Reactions
  Acetyl phosphate <=> Acetate. ATP + Acetate <=> ADP + Acetyl phosphate (R00315, EC 2.7.2.1). Catalysed by acetate kinase: CTHT_0010030.
  L-Cysteate => Taurine. L-Cysteate <=> Taurine + CO2 (R01682, EC 4.1.1.15). Catalysed by glutamate decarboxylase: CTHT_0008220, CTHT_0017170, CTHT_0015750.
  L-Glutamate => 2-Oxoglutarate. L-Glutamate + NAD+ + H2O <=> 2-Oxoglutarate + Ammonia + NADH + H+ (R00243, EC 1.4.1.2). Catalysed by glutamate dehydrogenase: CTHT_0027020.
  Taurine => 5-L-Glutamyl-taurine. (5-L-Glutamyl)-peptide + Taurine <=> Peptide + 5-L-Glutamyl-taurine (R01687, EC 2.3.2.2). Catalysed by gamma-glutamyltranspeptidase / glutathione hydrolase: CTHT_0004630, CTHT_0061780.
  3-Sulfino-L-alanine => Hypotaurine. 3-Sulfino-L-alanine <=> Hypotaurine + CO2 (R02466, EC 4.1.1.15). Catalysed by glutamate decarboxylase: CTHT_0008220, CTHT_0017170, CTHT_0015750.
